Organism: Homo sapiens

Components:
- UBE2D1 (Ubiquitin-conjugating enzyme E2 D1, UniProt P51668)
- UBE2D3 (Ubiquitin-conjugating enzyme E2 D3, UniProt P61077)
- UBE2D2 (Ubiquitin-conjugating enzyme E2 D2, UniProt P62837)
- RNF10 (E3 ubiquitin-protein ligase RNF10, UniProt Q8N5U6)
- UBE2E3 (Ubiquitin-conjugating enzyme E2 E3, UniProt Q969T4)
- RNF25 (E3 ubiquitin-protein ligase RNF25, UniProt Q96BH1)
- OTUB1 (Ubiquitin thioesterase OTUB1, UniProt Q96FW1)
- UBE2E2 (Ubiquitin-conjugating enzyme E2 E2, UniProt Q96LR5)
- UBE2D4 (Ubiquitin-conjugating enzyme E2 D4, UniProt Q9Y2X8)

hu.MAP: huMAP3_09037.1
Evidence: machine learning method evidence used in automatic assertion (ECO:0008004)

Complex: Predicted complex OTUB1-RNF10-RNF25-UBE2D1 and others
Complex Portal accession: CPX-12207